Ubiquinone biosynthesis in Desulfopila IMCC35008

Genome GCF_010646885.2 (Thermodesulfobacteriota); 5 of 9 orthologous groups present.

- UbiA, 4-hydroxybenzoate polyprenyltransferase (COG0382; EC 2.5.1.39): GA520_RS11015 (WP_163336560.1, 287 aa)
- UbiD, 3-polyprenyl-4-hydroxybenzoate decarboxylase catalytic subunit (COG0043; EC 4.1.1.98): GA520_RS00400 (WP_163337056.1, 592 aa)
- UbiX, 3-polyprenyl-4-hydroxybenzoate decarboxylase partner subunit (COG0163; EC 2.5.1.129): GA520_RS11020 (WP_163336559.1, 189 aa)
- AarF, Probable protein kinase of UbiI (COG0661): GA520_RS00225 (WP_163337022.1, 564 aa), GA520_RS06295 (WP_163339046.1, 550 aa), GA520_RS14525 (WP_163340910.1, 160 aa), GA520_RS14530 (WP_163340890.1, 58 aa)
- UbiG, 2-polyprenyl-6-hydroxyphenol methylase (COG2227; EC 2.1.1.222): GA520_RS00575 (WP_163337088.1, 275 aa), GA520_RS04905 (WP_163339667.1, 263 aa), GA520_RS08855 (WP_240910206.1, 236 aa), GA520_RS21125 (WP_163337564.1, 278 aa)
Not found in this genome: UbiC (COG3161), UbiH (COG0654), COQ7 (COG2941), COQ4 (COG5031)
